Organism: Coffea canephora
Source: MapMan bin assignment (PLAZA 5.0)

Genes assigned to this bin (1):
- Cc07_g04650

MapMan bin: Multi-process regulation > RAM (Regulation of Ace2 and Morphogenesis) signalling > scaffold component (FRY)
Identifier: 27.12.5
Parent bin: Multi-process regulation > RAM (Regulation of Ace2 and Morphogenesis) signalling
